Organism: Alicyclobacillus sacchari. Proteins placed by automatic annotation (unreviewed entries).

Member: triose-phosphate isomerase (EC 5.3.1.1). Genes: tpiA (C7445_11444, A0A4R8LHE1)
  D-glyceraldehyde 3-phosphate = dihydroxyacetone phosphate [RHEA:18585]

Pathway: gluconeogenesis (carbohydrate biosynthesis) in Alicyclobacillus sacchari.
